# Protein biosynthesis > aminoacyl-tRNA synthetase activities > leucine-tRNA ligase

Organism: Eucalyptus grandis
Source: MapMan bin assignment (PLAZA 5.0)

Genes assigned to this bin (2):
- LOC104445683 (leucine--tRNA ligase, chloroplastic/mitochondrial)
- LOC104457015 (leucine--tRNA ligase, cytoplasmic)

Identifier: 17.2.12
Parent bin: Protein biosynthesis > aminoacyl-tRNA synthetase activities
